Organism: Drosophila melanogaster
Category: Metabolite Pathway / Metabolic
Propagated by homology from SMP0000005

Description
Folates are very important cofactors that provide support for many biosynthetic reactions. The reactions depicted in this pathway include reactions that are paired with transports, within the cell, travelling intracellularly, which allows folate to be absorbed by cells, as well as the synthesis of pterines, which are used in folate synthesis. Two branches are depicted: Pterin synthesis and Folate biosynthesis. In pterin synthesis, GTP is the precursor for pterin biosynthesis. In the first reaction, GTP cyclohydrolase acts to create formamidopyrimidine nucleoside triphosphate from guanosine triphosphate, which is provided from the purine metabolism pathway. Formamidopyrimidine nucleoside triphosphate then uses GTP cyclohydrolase again to create 2,5-diaminopyrimidine nucleoside triphosphate. GTP cyclohydrolase then works with 2,5-diaminopyrimidine nucleoside triphosphate to produce 2,3-diamino-6-(5’-triphosphoryl-3’,4’-trihydroxy-2’-oxopentyl)-amino-4-oxopyrimidine, which is then converted by GTP cyclohydrolase to dihydroneopterin triphosphate. Dihydroneopterin is then transported to the mitochondria and subsequently catalyzed into dyspropterin, which then exits the mitochondria to continue pterin biosynthesis. Once having been transported from the mitochondria, dyspropterin uses sepiapterin reductase, aldose reductase and carbonyl reductase [NADPH] 1 to create 6-lactoyltetrahydropterin. This compound then undergoes 2 reactions, the first being sepiapterin reductase converting 6-lactoyltetrahydropterin into tetrahydrobiopterin, the second being 6-lactoyltetrahydropterin being converted to sepiapterin. Both branches of pterin reactions then respectively end in the creation of neopterin and dihydrobiopterin.

Reactions
1. Guanosine triphosphate + Water => Formic acid + Formamidopyrimidine nucleoside triphosphate; catalyst: GTP cyclohydrolase (Pu); EC 3.5.4.16; in Cytosol
2. Formamidopyrimidine nucleoside triphosphate + Water => Formic acid + 2,5-Diaminopyrimidine nucleoside triphosphate; catalyst: GTP cyclohydrolase (Pu); EC 3.5.4.16; in Cytosol
3. 2,5-Diaminopyrimidine nucleoside triphosphate => 2,5-Diamino-6-(5'-triphosphoryl-3',4'-trihydroxy-2'-oxopentyl)-amino-4-oxopyrimidine; catalyst: GTP cyclohydrolase (Pu); EC 3.5.4.16; in Cytosol
4. 2,5-Diamino-6-(5'-triphosphoryl-3',4'-trihydroxy-2'-oxopentyl)-amino-4-oxopyrimidine => Dihydroneopterin triphosphate + Water; catalyst: GTP cyclohydrolase (Pu); EC 3.5.4.16; in Cytosol
5. Dihydroneopterin triphosphate => Dyspropterin + PPPi; catalyst: 6-pyruvoyl tetrahydrobiopterin synthase (pr); EC 4.2.3.12; in Cytosol
6. Dyspropterin + NADP => 1-hydroxy-2-Oxopropyl tetrahydropterin + NADPH; catalyst: CG12117-PA (CG12117); EC 1.1.1.153; in Cytosol
7. Dyspropterin + NADP => 6-Lactoyltetrahydropterin + NADPH; catalyst: CG12117-PA (CG12117); EC 1.1.1.153; in Cytosol
8. 6-Lactoyltetrahydropterin + NADP => Tetrahydrobiopterin + NADPH; catalyst: CG12117-PA (CG12117); EC 1.1.1.153; in Cytosol
9. NADP + Tetrahydrobiopterin + Water => 7,8-Dihydroneopterin + NADPH; catalyst: Dihydrofolate reductase (Dhfr); EC 1.5.1.3; in Cytosol
10. 7,8-Dihydroneopterin + NADP => NADPH + Sepiapterin; catalyst: CG12117-PA (CG12117); EC 1.1.1.153; in Cytosol
11. 7,8-Dihydroneopterin + NADPH => NADP + Sepiapterin; catalyst: Carbonyl reductase, isoform A (CG11200); in Cytosol
12. 7,8-Dihydroneopterin => Neopterin; in Cytosol
13. NADP + Tetrahydrobiopterin => Dihydrobiopterin + NADPH; catalyst: Dihydropteridine reductase (Dhpr); EC 1.5.1.34; in Cytosol
14. NAD + 6-Lactoyltetrahydropterin <=> 1-hydroxy-2-Oxopropyl tetrahydropterin + NADH; catalyst: CG12117-PA (CG12117); EC 1.1.1.153; in Cytosol
15. 6-Lactoyltetrahydropterin => Sepiapterin; in Cytosol
16. Dyspropterin + NADP => 6-Lactoyltetrahydropterin + NADPH; catalyst: CG6084, isoform D (34F4T); EC 1.1.1.21; in Cytosol
17. Dyspropterin + NADP => 6-Lactoyltetrahydropterin + NADPH; catalyst: Carbonyl reductase, isoform A (CG11200); in Cytosol

Linked pathways
Purine Metabolism (SMP0000050) via Guanosine triphosphate

Proteins
Carbonyl reductase, isoform A (CG11200, Q7K0F7); Dihydrofolate reductase (Dhfr, Q9VEU4); GTP cyclohydrolase 1 (Pu, Q9Y0C8); 6-pyruvoyl tetrahydrobiopterin synthase (pr, Q9VIP5); CG12117-PA (CG12117, B4F5L2); Dihydropteridine reductase, isoform C (Dhpr, Q9VSU6); CG6084, isoform D (34F4T, M9PI17)

Metabolites
1-hydroxy-2-Oxopropyl tetrahydropterin; 2,5-Diamino-6-(5'-triphosphoryl-3',4'-trihydroxy-2'-oxopentyl)-amino-4-oxopyrimidine; 2,5-Diaminopyrimidine nucleoside triphosphate; 6-Lactoyltetrahydropterin; 7,8-Dihydroneopterin; Dihydrobiopterin; Dihydroneopterin triphosphate; Dyspropterin; Formamidopyrimidine nucleoside triphosphate; Formic acid; Guanosine triphosphate; NAD; NADH; NADP; NADPH; Neopterin; PPPi; Sepiapterin; Tetrahydrobiopterin; Water

References
PMID 8262960, PMID 10731132, PMID 3080426, PMID 8846895, PMID 18327897, PMID 18477586, PMID 12537568, PMID 12537572

Pathway: Pterine Biosynthesis (SMP0087404, PW088423)